# Adamts19
Organism: Rattus norvegicus (translated from human by orthology)
Identifier: D4A2E7

Regulation collected from pathway and interaction resources:
A0A0G2JSI8 regulates transcription of Adamts19 [HTRIdb; PMID 20610535]
E2f4 regulates transcription of Adamts19 [HTRIdb; PMID 17531812]